# Ces2c
Organism: Mus musculus (translated from human by orthology)
Evidence: text mining, prediction, high-throughput screens or automatic expansion of pathway diagrams; not curated as such by hand
Identifier: Q91WG0
Protein name: Acylcarnitine hydrolase

Text-mined or predicted regulation:
1. Hnf4a (Hepatocyte nuclear factor 4-alpha) induces transcription of Ces2c [ExTRI, PAZAR, DoRothEA confidence D; PMID 16527247]
2. Nr0b2 (Nuclear receptor subfamily 0 group B member 2) induces transcription of Ces2c [ExTRI; PMID 16527247]
3. Sp1 induces transcription of Ces2c [ExTRI; PMID 15283701]
4. Sp3 (Transcription factor Sp3) induces transcription of Ces2c [ExTRI; PMID 15283701]
5. Tp53 (Cellular tumor antigen p53) induces transcription of Ces2c [ExTRI; PMID 16963839]
6. Usf1 (Upstream stimulatory factor 1) induces transcription of Ces2c [ExTRI; PMID 15283701]
7. Transcription factors without a cited paper, each regulates transcription of Ces2c: Ctcf, Egr1 [PAZAR, DoRothEA confidence D]; Fos [HOCOMOCO, PAZAR, DoRothEA confidence C]